L-arginine degradation VI (arginase 2 pathway)

Organism: Brassica rapa FPsc
Source: Brapa_FPscCyc table of 20180702 (computationally predicted pathway/genome database)

Steps:
1. H2O + L-arginine => urea + L-ornithine (EC 3.5.3.1; ARGINASE-RXN)
   enzyme: arginase, encoded by Brara.C02579
2. L-ornithine + 2-oxoglutarate => L-glutamate + L-glutamate 5-semialdehyde (EC 2.6.1.13; ORNITHINE-GLU-AMINOTRANSFERASE-RXN)
   enzyme: ornithine aminotransferase, encoded by Brara.I01922, Brara.F03637
3. L-glutamate 5-semialdehyde <=> H+ + H2O + (S)-1-pyrroline-5-carboxylate (SPONTPRO-RXN; spontaneous)
4. (S)-1-pyrroline-5-carboxylate + NAD(P)H + 2 H+ => L-proline + NAD(P)+ (EC 1.5.1.2; PYRROLINECARBREDUCT-RXN)
   enzyme: pyrroline-5-carboxylate reductase, encoded by Brara.C00638, Brara.J01994

Genes (5): Brara.C02579, Brara.I01922, Brara.F03637, Brara.C00638, Brara.J01994

Identifier: ARG-PRO-PWY
Pathway class: L-arginine Degradation
Linked pathways: L-proline -> L-proline degradation
Evidence in the reference record: computational

Summary (from the reference record of this pathway):
In AraCyc: The existence of this pathway in Arabidopsis is supported by literature evidence. Arabidopsis enzymes were found for each step of this pathway, suggesting its existence in this organism. However the pathway as it is presented remains to be confirmed. The computational assignment of enzymes and genes to the pathway remains to be validated. In the meantime, more information on curated enzymes from other species can be obtained by clicking on the pathway unification link to MetaCyc (see below).
